Polypeptide chain elongation in Lactobacillus kimbladii

Class: Protein biosynthesis. Proteins placed by automatic annotation (unreviewed entries).

Other members. Genes: efp2 (JF75_11930, A0A0F4LGM5), efp (JF75_02470, A0A0F4LM21)
